tetrahydrofolate salvage from 5,10-methenyltetrahydrofolate

Organism: Zea mays B97
Source: MaizeGDB_E2P2_B97 E2P2 pathway table (computationally predicted pathway/genome database)

Identifier: PWY-6613
Synonyms: folic acid salvage; folate salvage; THF salvage
Pathway class: Folate Biosynthesis
Linked pathways: 5,6,7,8-tetrahydrofolate -> folate polyglutamylation
Evidence in the reference record: experimental

Summary (from the reference record of this pathway):
General Background

Tetrahydrofolate (vitamin B9) and its derivatives, commonly termed folates, are essential cofactors that facilitate the transfer of one-carbon units from donor molecules into important biosynthetic pathways leading to methionine, purine, and pyrimidine biosynthesis. Folates also mediate the interconversion of serine and glycine, play a role in histidine catabolism [PMID 11001804], and in plants are also involved in photorespiration, amino acid metabolism and chloroplastic protein biosynthesis [PMID 11960743] [PMID 12644692].

Folates are abundant in green leaves, and folic acid was initially isolated from a large amount (four tons) of spinach leaves. The name folate is derived from the Latin folium (leaf) [PMID 3067148].

Folates are modified by the addition of glutamate moieties conjugated one to another via a series of γ-glutamyl links to form an oligo-γ-glutamyl tail. The polyglutamylated forms are usually preferred by the enzymes that use folates since the turnover rate of those compounds is markedly increased [PMID 9190084]. In addition, in eukaryotic cells the glutamylated forms of folate facilitate the retention of the vitamin within the cell and its subcellular compartments [PMID 1916088].

tetrahydropteroyl mono-L-glutamate (H4PteGlu1) is merely the parent structure of this large family of coenzymes. Members of the family differ in the oxidation state of the pteridine ring, the character of the one-carbon substituent at the N5 and N10 positions (see folate transformations I), and the number of conjugated glutamate residues (see folate polyglutamylation).

About This Pathway

While plants and many microorganisms can synthesize folate coenzymes by the de novo synthesis pathway (see superpathway of tetrahydrofolate biosynthesis), many of them are also capable of salvaging folate from different varieties, such as the 5,10-methenyl form, or the 5- or 10-formyl forms. This pathway describes the conversion of pre-existing 5,10-methylene-tetrahydrofolate and N10-formyl-tetrahydrofolate to tetrahydrofolate.

As vertebrates are not able to synthesize folate in vivo, they are absolutely dependent on nutritional sources, making folate a vitamin. Food folates exist mainly as the polyglutamylated forms N5-methyl-tetrahydrofolate and N10-formyl-tetrahydrofolate (formyl-H4PteGlun) [PMID 405403]. The polyglutamyl folates are first hydrolyzed to monoglutamate forms by γ-glutamyl hydrolase, and subsequently metabolized into N5-methyl-tetrahydropteroyl mono-L-glutamate. More about that process is found at the pathway glutamate removal from folates.

Insufficient supply of the vitamin in vertebrates leads to anemia in adults, and has been shown to cause neural tube malformation in human embryos [PMID 11744531]. In addition, folate defficiency has been linked to a number of other birth defects, several types of cancer, dementia, affective disorders, Down's syndrom, and serious conditions affecting pregnancy outcome (for a review, see [PMID 11001804]).

Steps:
1. a 5,10-methenyltetrahydrofolate + H2O <=> an N10-formyltetrahydrofolate + H+ (EC 3.5.4.9; METHENYLTHFCYCLOHYDRO-RXN)
   enzyme: methenyltetrahydrofolate cyclohydrolase, encoded by Zm00018ab100570, Zm00018ab216420, Zm00018ab371810
2. an N10-formyltetrahydrofolate + N1-(5-phospho-β-D-ribosyl)glycinamide => a tetrahydrofolate + N2-formyl-N1-(5-phospho-β-D-ribosyl)glycinamide + H+ (EC 2.1.2.2; GART-RXN)
   enzyme: phosphoribosylglycinamide formyltransferase 1, encoded by Zm00018ab084780

Genes (4): Zm00018ab100570, Zm00018ab216420, Zm00018ab371810, Zm00018ab084780
